UMP biosynthesis via salvage pathway in Allomesorhizobium camelthorni

Class: Pyrimidine metabolism. Proteins placed by automatic annotation (unreviewed entries).

Sub-pathway: UMP from uracil
Step 1 of 1: uracil phosphoribosyltransferase (EC 2.4.2.9). Genes: upp (G6N73_21205, A0A6G4WGC3)
  UMP + diphosphate = 5-phospho-alpha-D-ribose 1-diphosphate + uracil [RHEA:13017]
